Organism: Petunia axillaris
Source: MapMan bin assignment (PLAZA 5.0)

Genes assigned to this bin (1):
- Peaxi162Scf00760g00024

MapMan bin: RNA biosynthesis > RNA polymerase II-dependent transcription > transcription co-activation > TFIId complex > component TAF15
Identifier: 15.3.4.2.10
Parent bin: RNA biosynthesis > RNA polymerase II-dependent transcription > transcription co-activation > TFIId complex
